Nitrate reduction (assimilation) in Penicillium rubens Wisconsin 54-1255

Class: Nitrogen metabolism. Proteins placed by automatic annotation (unreviewed entries).

Member: nitrite reductase [NAD(P)H] (EC 1.7.1.4); nitrite reductase (NADH) (EC 1.7.1.15). Genes: Pc13g11420 (B6H4U6)
  NH4(+) + 3 NAD(+) + 2 H2O = nitrite + 3 NADH + 5 H(+) [RHEA:24628]
  NH4(+) + 3 NADP(+) + 2 H2O = nitrite + 3 NADPH + 5 H(+) [RHEA:24632]
